Quorum sensing - Delftia sp. Cs1-4
KEGG pathway del02024
Organism: Delftia sp. Cs1-4 (Prokaryotes > Bacteria > Betaproteobacteria > Delftia)
Projected from a reference pathway through KEGG orthologs, so not all of it need apply to this organism.
Class: Cellular Processes > Cellular community - prokaryotes

## Interactions and regulation (reference wiring, genes placed by orthology)
  DelCs14_2615 [qseC] activates DelCs14_2614 [qseB] and DelCs14_0676 [kdpE] by phosphorylation.
  DelCs14_2614 [qseB] induces expression of DelCs14_1707 [flhD]/DelCs14_4452 [flhD] and DelCs14_1706 [flhC]/DelCs14_4453 [flhC].
  DelCs14_0344 [crp] group (DelCs14_0344 [crp], DelCs14_0861 [crp], DelCs14_1850 [crp], DelCs14_1970 [crp], DelCs14_3482 [crp], DelCs14_3727 [crp], DelCs14_4552 [crp], DelCs14_4815 [crp], DelCs14_5131 [crp], DelCs14_5354 [crp], DelCs14_5762 [crp], DelCs14_5931 [crp]) induces expression of DelCs14_3155 [zur].

## Genes
  DelCs14_2484: two component, sigma54 specific, transcriptional regulator, Fis family [K10912]
  DelCs14_1601: Protein hfq [K03666]
  DelCs14_5785: anthranilate synthase component I [K01657; EC 4.1.3.27]
  DelCs14_5769: glutamine amidotransferase of anthranilate synthase [K01658; EC 4.1.3.27]
  DelCs14_1734: Acyl-homoserine-lactone synthase [K13061; EC 2.3.1.184]
  DelCs14_4654: phospho-2-dehydro-3-deoxyheptonate aldolase [K01626; EC 2.5.1.54]
  DelCs14_5043: phospho-2-dehydro-3-deoxyheptonate aldolase [K01626; EC 2.5.1.54]
  DelCs14_2615: integral membrane sensor signal transduction histidine kinase [K07645; EC 2.7.13.3]
  DelCs14_2614: two component transcriptional regulator, winged helix family [K07666]
  DelCs14_1707: hypothetical protein [K02403]
  DelCs14_4452: flagellar transcriptional activator [K02403]
  DelCs14_1706: flagellar transcriptional activator FlhC [K02402]
  DelCs14_4453: flagellar transcriptional activator FlhC [K02402]
  DelCs14_0676: two component transcriptional regulator, winged helix family [K07667]
  DelCs14_3594: extracellular solute-binding protein family 1 [K02055]
  DelCs14_4603: hypothetical protein [K02055]
  DelCs14_3595: ABC-type transporter, integral membrane subunit [K02053]
  DelCs14_3596: ABC-type transporter, integral membrane subunit [K02053]
  DelCs14_3597: Polyamine-transporting ATPase [K02052]
  DelCs14_0031: Extracellular ligand-binding receptor [K01999]
  DelCs14_0078: Extracellular ligand-binding receptor [K01999]
  DelCs14_0184: Extracellular ligand-binding receptor [K01999]
  DelCs14_0266: Extracellular ligand-binding receptor [K01999]
  DelCs14_0516: Extracellular ligand-binding receptor [K01999]
  DelCs14_1453: putative substrate-binding periplasmic (pbp) ABC transporter protein [K01999]
  DelCs14_1630: Extracellular ligand-binding receptor [K01999]
  DelCs14_2031: Extracellular ligand-binding receptor [K01999]
  DelCs14_2044: Extracellular ligand-binding receptor [K01999]
  DelCs14_2320: Extracellular ligand-binding receptor [K01999]
  DelCs14_2498: Extracellular ligand-binding receptor [K01999]
  DelCs14_3165: Extracellular ligand-binding receptor [K01999]
  DelCs14_3461: Extracellular ligand-binding receptor [K01999]
  DelCs14_3462: Extracellular ligand-binding receptor [K01999]
  DelCs14_3703: Extracellular ligand-binding receptor [K01999]
  DelCs14_4104: Extracellular ligand-binding receptor [K01999]
  DelCs14_4275: hypothetical protein [K01999]
  DelCs14_4334: putative substrate-binding periplasmic (pbp) ABC transporter protein [K01999]
  DelCs14_4491: Extracellular ligand-binding receptor [K01999]
  DelCs14_5359: hypothetical protein [K01999]
  DelCs14_5451: Extracellular ligand-binding receptor [K01999]
  DelCs14_5900: branched chain amino acid ABC transporter periplasmic ligand-binding protein [K01999]
  DelCs14_0033: ABC-type transporter, integral membrane subunit [K01997]
  DelCs14_0079: ABC-type transporter, integral membrane subunit [K01997]
  DelCs14_0262: ABC-type transporter, integral membrane subunit [K01997]
  DelCs14_0517: ABC-type transporter, integral membrane subunit [K01997]
  DelCs14_1257: ABC-type transporter, integral membrane subunit [K01997]
  DelCs14_1454: ABC-type transporter, integral membrane subunit [K01997]
  DelCs14_1631: ABC-type transporter, integral membrane subunit [K01997]
  DelCs14_2034: ABC-type transporter, integral membrane subunit [K01997]
  DelCs14_2321: ABC-type transporter, integral membrane subunit [K01997]
  DelCs14_2497: ABC-type transporter, integral membrane subunit [K01997]
  DelCs14_3460: ABC-type transporter, integral membrane subunit [K01997]
  DelCs14_3702: ABC-type transporter, integral membrane subunit [K01997]
  DelCs14_4101: ABC-type transporter, integral membrane subunit [K01997]
  DelCs14_5357: ABC-type transporter, integral membrane subunit [K01997]
  DelCs14_5901: ABC-type transporter, integral membrane subunit [K01997]
  DelCs14_0032: ABC-type transporter, integral membrane subunit [K01998]
  DelCs14_0080: ABC-type transporter, integral membrane subunit [K01998]
  DelCs14_0263: ABC-type transporter, integral membrane subunit [K01998]
  DelCs14_0518: Monosaccharide-transporting ATPase [K01995, K01998]
  DelCs14_1258: ABC-type transporter, integral membrane subunit [K01998]
  DelCs14_1455: ABC-type transporter, integral membrane subunit [K01998]
  DelCs14_1632: ABC-type transporter, integral membrane subunit [K01998]
  DelCs14_2033: ABC-type transporter, integral membrane subunit [K01998]
  DelCs14_2322: ABC-type transporter, integral membrane subunit [K01998]
  DelCs14_2496: ABC-type transporter, integral membrane subunit [K01998]
  DelCs14_3459: ABC-type transporter, integral membrane subunit [K01998]
  DelCs14_4100: ABC-type transporter, integral membrane subunit [K01998]
  DelCs14_5358: ABC-type transporter, integral membrane subunit [K01998]
  DelCs14_5902: ABC-type transporter, integral membrane subunit [K01998]
  DelCs14_0034: Sulfate-transporting ATPase [K01995]
  DelCs14_0081: Monosaccharide-transporting ATPase [K01995]
  DelCs14_0264: Sulfate-transporting ATPase [K01995]
  DelCs14_1259: Monosaccharide-transporting ATPase [K01995]
  DelCs14_1451: Monosaccharide-transporting ATPase [K01995]
  DelCs14_1633: Molybdate-transporting ATPase [K01995]
  DelCs14_2036: Monosaccharide-transporting ATPase [K01995]
  DelCs14_2323: Monosaccharide-transporting ATPase [K01995]
  DelCs14_2495: Monosaccharide-transporting ATPase [K01995]
  DelCs14_3458: Monosaccharide-transporting ATPase [K01995]
  DelCs14_3700: Monosaccharide-transporting ATPase [K01995]
  DelCs14_4103: Monosaccharide-transporting ATPase [K01995]
  DelCs14_5356: Sulfate-transporting ATPase [K01995]
  DelCs14_5903: Monosaccharide-transporting ATPase [K01995]
  DelCs14_0030: ABC transporter related protein [K01996]
  DelCs14_0082: ABC transporter related protein [K01996]
  DelCs14_0265: Monosaccharide-transporting ATPase [K01996]
  DelCs14_0519: Fe(3+)-transporting ATPase [K01996]
  DelCs14_1260: ABC transporter related protein [K01996]
  DelCs14_1452: ABC transporter related protein [K01996]
  DelCs14_1634: Phosphonate-transporting ATPase [K01996]
  DelCs14_2035: ABC transporter related protein [K01996]
  DelCs14_2324: ABC transporter related protein [K01996]
  DelCs14_2494: Monosaccharide-transporting ATPase [K01996]
  DelCs14_3457: ABC transporter related protein [K01996]
  DelCs14_4102: ABC transporter related protein [K01996]
  DelCs14_5360: ABC transporter related protein [K01996]
  DelCs14_5904: Fe(3+)-transporting ATPase [K01996]
  DelCs14_0473: Ig domain protein group 1 domain protein [K20276]
  DelCs14_0029: Long-chain-fatty-acid--CoA ligase [K01897; EC 6.2.1.3]
  DelCs14_3067: Long-chain-fatty-acid--CoA ligase [K01897; EC 6.2.1.3]
  DelCs14_3549: o-succinylbenzoate--CoA ligase [K01897; EC 6.2.1.3]
  DelCs14_5252: Long-chain-fatty-acid--CoA ligase [K01897; EC 6.2.1.3]
  DelCs14_5355: Long-chain-fatty-acid--CoA ligase [K01897; EC 6.2.1.3]
  DelCs14_5449: Long-chain-fatty-acid--CoA ligase [K01897; EC 6.2.1.3]
  DelCs14_5581: Long-chain-fatty-acid--CoA ligase [K01897; EC 6.2.1.3]
  DelCs14_5598: Long-chain-fatty-acid--CoA ligase [K01897; EC 6.2.1.3]
  DelCs14_5832: o-succinylbenzoate--CoA ligase [K01897; EC 6.2.1.3]
  DelCs14_0344: putative transcriptional regulator, Crp/Fnr family [K10914]
  DelCs14_0861: transcriptional regulator, Crp/Fnr family [K10914]
  DelCs14_1850: transcriptional regulator, Crp/Fnr family [K10914]
  DelCs14_1970: transcriptional regulator, Crp/Fnr family [K10914]
  DelCs14_3482: transcriptional regulator, Crp/Fnr family [K10914]
  DelCs14_3727: putative transcriptional regulator, Crp/Fnr family [K10914]
  DelCs14_4552: transcriptional regulator, Crp/Fnr family [K10914]
  DelCs14_4815: transcriptional regulator, Crp/Fnr family [K10914]
  DelCs14_5131: transcriptional regulator, Crp/Fnr family [K10914]
  DelCs14_5354: transcriptional regulator, Crp/Fnr family [K10914]
  DelCs14_5762: transcriptional regulator, Crp/Fnr family [K10914]
  DelCs14_5931: putative transcriptional regulator, Crp/Fnr family [K10914]
  DelCs14_3155: ferric uptake regulator family protein [K09823]
  DelCs14_1416: riboflavin biosynthesis protein RibD [K11752; EC 3.5.4.26, 1.1.1.193]
  DelCs14_2506: protein of unknown function DUF606 [K09936]
  DelCs14_0442: RND efflux system, outer membrane lipoprotein, NodT family [K18139]
  DelCs14_2604: RND efflux system, outer membrane lipoprotein, NodT family [K18139]
  DelCs14_3074: RND efflux system, outer membrane lipoprotein, NodT family [K18139]
  DelCs14_3400: RND efflux system, outer membrane lipoprotein, NodT family [K18139]
  DelCs14_3485: RND efflux system, outer membrane lipoprotein, NodT family [K18139]
  DelCs14_4337: RND efflux system, outer membrane lipoprotein, NodT family [K18139]
  DelCs14_4425: RND efflux system, outer membrane lipoprotein, NodT family [K18139]
  DelCs14_5776: RND efflux system, outer membrane lipoprotein, NodT family [K18139]
  DelCs14_0929: ABC-type transporter, periplasmic subunit [K02035]
  DelCs14_1169: ABC-type transporter, periplasmic subunit [K02035]
  DelCs14_2387: ABC-type transporter, periplasmic subunit [K02035]
  DelCs14_5277: ABC-type transporter, periplasmic subunit [K02035]
  DelCs14_5464: ABC-type transporter, periplasmic subunit [K02035]
  DelCs14_0930: ABC-type transporter, integral membrane subunit [K02033]
  DelCs14_1173: ABC-type transporter, integral membrane subunit [K02033]
  DelCs14_5276: ABC-type transporter, integral membrane subunit [K02033]
  DelCs14_5465: ABC-type transporter, integral membrane subunit [K02033]
  DelCs14_0931: ABC-type transporter, integral membrane subunit [K02034]
  DelCs14_1172: ABC-type transporter, integral membrane subunit [K02034]
  DelCs14_5275: ABC-type transporter, integral membrane subunit [K02034]
  DelCs14_5466: ABC-type transporter, integral membrane subunit [K02034]
  DelCs14_0932: oligopeptide/dipeptide ABC transporter, ATPase subunit [K02031]
  DelCs14_1171: oligopeptide/dipeptide ABC transporter, ATPase subunit [K02031]
  DelCs14_5274: Nickel-transporting ATPase., Polyamine-transporting ATPase [K02031]
  DelCs14_5467: Nickel-transporting ATPase., Fe(3+)-transporting ATPase [K02031]
  DelCs14_0933: oligopeptide/dipeptide ABC transporter, ATPase subunit [K02032]
  DelCs14_1170: Nickel-transporting ATPase [K02032]
  DelCs14_5933: Membrane protein oxaA [K03217]
  DelCs14_0447: preprotein translocase, SecE subunit [K03073]
  DelCs14_1434: preprotein translocase, SecG subunit [K03075]
  DelCs14_5479: preprotein translocase, SecY subunit [K03076]
  DelCs14_5692: preprotein translocase, YajC subunit [K03210]
  DelCs14_1113: Protein translocase subunit secA [K03070; EC 7.4.2.8]
  DelCs14_4841: signal recognition particle-docking protein FtsY [K03110]
  DelCs14_4824: Protein-export protein secB [K03071]
  DelCs14_5022: signal recognition particle protein [K03106; EC 3.6.5.4]
